S-adenosyl-L-methionine biosynthesis in Elsinoe australis

Class: Amino-acid biosynthesis. Proteins placed by automatic annotation (unreviewed entries).

Sub-pathway: S-adenosyl-L-methionine from L-methionine
Step 1 of 1: methionine adenosyltransferase (EC 2.5.1.6). Genes: B9Z65_5170 (A0A2P7ZDB2)
  L-methionine + ATP + H2O = S-adenosyl-L-methionine + phosphate + diphosphate [RHEA:21080]
